A KEGG organism pathway
Organism: Spiroplasma floricola (Prokaryotes > Bacteria > Mycoplasmatota > Spiroplasma)
Genes are placed on KEGG's reference pathway by orthology. The organism may not use every step.

Genes
oppA (SFLOR_v1c08220): oligopeptide ABC transporter substrate-binding protein [K15580]
oppB (SFLOR_v1c08260): oligopeptide ABC transporter permease [K15581]
oppC (SFLOR_v1c08250): oligopeptide ABC transporter permease [K15582]
oppD (SFLOR_v1c08240): oligopeptide ABC transporter ATP-binding protein [K15583]
oppF (SFLOR_v1c08230): oligopeptide ABC transporter ATP-binding protein [K10823]
yidC (SFLOR_v1c11370): inner membrane protein translocase component YidC [K03217]
secG (SFLOR_v1c00770): preprotein translocase subunit SecG [K03075]
secY (SFLOR_v1c10310): preprotein translocase subunit SecY [K03076]
secA (SFLOR_v1c00630): preprotein translocase subunit SecA [K03070; EC 7.4.2.8]
ftsY (SFLOR_v1c08780): signal recognition particle-docking protein FtsY [K03110]
ffh (SFLOR_v1c03310): signal recognition particle protein [K03106; EC 3.6.5.4]

This pathway is Quorum sensing - Spiroplasma floricola.
KEGG pathway sfz02024
Class: Cellular Processes > Cellular community - prokaryotes

Quorum sensing (QS) is a regulatory system that allows bacteria to share information about cell density and adjust gene expression accordingly. All QS bacteria produce and release chemical signal molecules called autoinducers (AIs) that increase in concentration as a function of cell density. The most commonly studied AIs belong to one of the following three categories: acylated homoserine lactones, also referred to as AI-1, used by Gram-negative bacteria; peptide signals, used by Gram-positive bacteria; and AI-2, used by both Gram-negative and Gram-positive bacteria. QS can be divided into at least 4 steps: production of AIs by the bacterial cell; release of AIs, either actively or passively, into the surrounding environment; recognition of AIs by specific receptors; and leading to changes in gene regulation once they exceed a threshold concentration. The processes controlled by QS include virulence, competence, conjugation, antibiotic production, motility, sporulation, and biofilm formation.
